A KEGG organism pathway
Organism: Dellaglioa kimchii (Prokaryotes > Bacteria > Bacilli > Dellaglioa)
The steps and any description are KEGG's general ones. This genome's genes are matched to them by orthology.
Only part of this genome's gene assignments is listed here.

Reactions
- Prenol => Dimethylallyl phosphate. Prenol + ATP <=> Dimethylallyl phosphate + ADP (R12897, EC 2.7.1.-). Catalysed by hydroxyethylthiazole kinase: thiM (ACE83Q_04270).

Name of this pathway: Riboflavin metabolism - Dellaglioa kimchii
KEGG pathway dki00740
Class: Metabolism > Metabolism of cofactors and vitamins
